Fatty acid beta-oxidation in Aspergillus arachidicola

Class: Lipid metabolism. Proteins placed by automatic annotation (unreviewed entries).

Member: enoyl-CoA hydratase 2 (EC 4.2.1.119); (3R)-hydroxyacyl-CoA dehydrogenase (EC 1.1.1.n12). Genes: AARAC_003777 (A0A2G7FI32)
  a (3R)-3-hydroxyacyl-CoA = a (2E)-enoyl-CoA + H2O [RHEA:26526]
  a (3R)-3-hydroxyacyl-CoA + NAD(+) = a 3-oxoacyl-CoA + NADH + H(+) [RHEA:32711]
Other members. Genes: AARAC_005222 (A0A2G7EPS3), AARAC_003603 (A0A2G7FFA8), AARAC_000723 (A0A2G7FWZ1)
